A KEGG organism pathway
Organism: Pseudomonas azerbaijanorientalis (Prokaryotes > Bacteria > other Gammaproteobacteria > Pseudomonas)
Projected from a reference pathway through KEGG orthologs, so not all of it need apply to this organism.

Reactions
- 3-Oxo-OPC8-CoA => OPC6-CoA. OPC6-CoA + Acetyl-CoA <=> CoA + 3-Oxo-OPC8-CoA (R07891, EC 2.3.1.16). Catalysed by acetyl-CoA acyltransferase: KSS91_07615, fadA (KSS91_09185), KSS91_19120, KSS91_19325.
- 3-Oxo-OPC6-CoA => OPC4-CoA. OPC4-CoA + Acetyl-CoA <=> CoA + 3-Oxo-OPC6-CoA (R07895, EC 2.3.1.16). Catalysed by acetyl-CoA acyltransferase: KSS91_07615, fadA, KSS91_19120, KSS91_19325.
- 3-Oxo-OPC4-CoA => (+)-7-Isojasmonic acid CoA. (+)-7-Isojasmonic acid CoA + Acetyl-CoA <=> CoA + 3-Oxo-OPC4-CoA (R07899, EC 2.3.1.16). Catalysed by acetyl-CoA acyltransferase: KSS91_07615, fadA, KSS91_19120, KSS91_19325.

Name of this pathway: alpha-Linolenic acid metabolism - Pseudomonas azerbaijanorientalis
KEGG pathway paze00592
Class: Metabolism > Lipid metabolism
